Target: Col26a1
Organism: Rattus norvegicus (translated from human by orthology)
Evidence: text mining, prediction, high-throughput screens or automatic expansion of pathway diagrams; not curated as such by hand
Identifier: A0A0G2K8N4

Text-mined or predicted regulation:
1. Transcription factors without a cited paper, each regulates transcription of Col26a1: A0A8I5ZMQ8, A6HC66, Egr1, Esr1, Ets1, Fos, Foxa1, Gata2, Gata3, Hnf4a, Prdm14, Tal1, Tfap2c [PAZAR, DoRothEA confidence D]; A0A8I6GBK7, Adnp, Hsf1, Nr2f2, Tfap2a, Zfp1007l1, Zfp273l-ps1, Zkscan1, Znf24 [ReMap, DoRothEA confidence D]; Zfp263 [PAZAR, ReMap, DoRothEA confidence B]